L-lysine biosynthesis via DAP pathway in Kozakia baliensis

Class: Amino-acid biosynthesis. Proteins placed by automatic annotation (unreviewed entries).

Sub-pathway: (S)-tetrahydrodipicolinate from L-aspartate
Step 1 of 4: aspartate kinase (EC 2.7.2.4). Genes: A0U89_07635 (A0A1D8UTS3)
  L-aspartate + ATP = 4-phospho-L-aspartate + ADP [RHEA:23776]
Step 2 of 4: aspartate-semialdehyde dehydrogenase (EC 1.2.1.11). Genes: asd (A0U89_00185, A0A1D8UQ88)
  L-aspartate 4-semialdehyde + phosphate + NADP(+) = 4-phospho-L-aspartate + NADPH + H(+) [RHEA:24284]
Step 3 of 4: 4-hydroxy-tetrahydrodipicolinate synthase (EC 4.3.3.7). Genes: dapA (A0U89_07770, A0A1D8UX34)
  L-aspartate 4-semialdehyde + pyruvate = (2S,4S)-4-hydroxy-2,3,4,5-tetrahydrodipicolinate + H2O + H(+) [RHEA:34171]
Step 4 of 4: 4-hydroxy-tetrahydrodipicolinate reductase (EC 1.17.1.8). Genes: dapB (A0U89_13265, A0A1D8UWB8)
  (S)-2,3,4,5-tetrahydrodipicolinate + NADP(+) + H2O = (2S,4S)-4-hydroxy-2,3,4,5-tetrahydrodipicolinate + NADPH + H(+) [RHEA:35331]
  (S)-2,3,4,5-tetrahydrodipicolinate + NAD(+) + H2O = (2S,4S)-4-hydroxy-2,3,4,5-tetrahydrodipicolinate + NADH + H(+) [RHEA:35323]

Sub-pathway: LL-2,6-diaminopimelate from (S)-tetrahydrodipicolinate (succinylase route)
Step 1 of 3: 2,3,4,5-tetrahydropyridine-2,6-dicarboxylate N-succinyltransferase (EC 2.3.1.117). Genes: dapD (A0U89_03435, A0A1D8URS0)
  (S)-2,3,4,5-tetrahydrodipicolinate + succinyl-CoA + H2O = (S)-2-succinylamino-6-oxoheptanedioate + CoA [RHEA:17325]
Step 3 of 3: succinyl-diaminopimelate desuccinylase (EC 3.5.1.18). Genes: dapE (A0U89_03440, A0A1D8URP4)
  N-succinyl-(2S,6S)-2,6-diaminopimelate + H2O = (2S,6S)-2,6-diaminopimelate + succinate [RHEA:22608]

Sub-pathway: DL-2,6-diaminopimelate from LL-2,6-diaminopimelate
Step 1 of 1: diaminopimelate epimerase (EC 5.1.1.7). Genes: dapF (A0U89_00740, A0A1D8UQI6)
  (2S,6S)-2,6-diaminopimelate = meso-2,6-diaminopimelate [RHEA:15393]

Sub-pathway: L-lysine from DL-2,6-diaminopimelate
Step 1 of 1: diaminopimelate decarboxylase (EC 4.1.1.20). Genes: lysA (A0U89_04105, A0A1D8US10)
  meso-2,6-diaminopimelate + H(+) = L-lysine + CO2 [RHEA:15101]
